Cell cycle organisation > mitosis and meiosis > meiotic recombination > meiotic double strand break processing > ssDNA endonuclease (COM1/SAE2)
Schrenkiella parvula, MapMan bin assignment (PLAZA 5.0)

Identifier: 13.3.5.3.3
Parent bin: Cell cycle organisation > mitosis and meiosis > meiotic recombination > meiotic double strand break processing

Genes assigned to this bin (1):
- Sp5g10170
